Organism: Mycobacterium shottsii. Proteins placed by automatic annotation (unreviewed entries).

Sub-pathway: L-homocysteine from S-adenosyl-L-homocysteine
Step 1 of 1: adenosylhomocysteinase (EC 3.13.2.1). Genes: ahcY (MSHO_60140, A0A7I7LMZ0)
  S-adenosyl-L-homocysteine + H2O = L-homocysteine + adenosine [RHEA:21708]

Pathway: L-homocysteine biosynthesis (amino-acid biosynthesis) in Mycobacterium shottsii.
